Organism: Populus trichocarpa
Source: MapMan bin assignment (PLAZA 5.0)

Genes assigned to this bin (17):
LOC18099372 LOC18100485 LOC18100537 LOC7457978 LOC7460980 LOC7461578 LOC7461604 LOC7466756 LOC7467859 LOC7470403 LOC7473885 LOC7479155 LOC7480185 LOC7487380 LOC7490632 LOC7494247 LOC7498001

MapMan bin: Protein modification > phosphorylation > TKL protein kinase superfamily > receptor-like protein kinase (RLCK-VI)
Identifier: 18.4.1.36
Parent bin: Protein modification > phosphorylation > TKL protein kinase superfamily
